Gluconeogenesis in Aneurinibacillus aneurinilyticus ATCC 12856

Class: Carbohydrate biosynthesis. Proteins placed by automatic annotation (unreviewed entries).

Member: glucose-6-phosphate isomerase (EC 5.3.1.9). Genes: pgi (HMPREF0083_01943, U1X4V9)
  alpha-D-glucose 6-phosphate = beta-D-fructose 6-phosphate [RHEA:11816]
Member: triose-phosphate isomerase (EC 5.3.1.1). Genes: tpiA (HMPREF0083_00823, U1YG61)
  D-glyceraldehyde 3-phosphate = dihydroxyacetone phosphate [RHEA:18585]
Member: phosphoenolpyruvate carboxykinase (ATP) (EC 4.1.1.49). Genes: pckA (HMPREF0083_01646, U1X5S0)
  oxaloacetate + ATP = phosphoenolpyruvate + ADP + CO2 [RHEA:18617]
Member: L-serine ammonia-lyase (EC 4.3.1.17). Genes: HMPREF0083_04097 (U1WYS7)
  L-serine = pyruvate + NH4(+) [RHEA:19169]
